Circadian clock

Organism: Canis familiaris
Source: Reactome R-CFA-9909396; GO: circadian rhythm (GO:0007623)

Inferred computationally, by protein orthology, from the curated human pathway; names of forms and residue numbers follow that pathway's proteins.

References, PMID: 33443219, 23452855, 31390550, 36415204, 9616112, 11441147, 37708890, 23452856, 11779462, 15500444, 23671070, 39519022, 10848603, 31557726, 18537094, 27922612, 17463251, 11591712, 21127246, 26895328, 19833968, 33846572, 18441015, 31687929, 15917222, 25303119, 22542179, 19299583, 36142478, 34415290, 19286518

Child pathways:
- Degradation of CRY and PER proteins

Participating genes (sub-pathways included) (38): A0A8I3NUE4, A0A8I3P6M7, A0A8I3PFZ3, A0A8I3PJW0, ADRM1, LOC100686569, PER1, PER2, PER3, PSMA1, PSMA2, PSMA3, PSMA4, PSMA5, PSMA7, PSMB1, PSMB2, PSMB3, PSMB5, PSMB6, PSMB7, PSMC1, PSMC2, PSMC3, PSMC4, PSMC5, PSMC6, PSMD1, PSMD11, PSMD12, PSMD13, PSMD2, PSMD3, PSMD6, PSMD7, PSMD8, RPS27A, UBA52